Pathway: Phenylalanine metabolism - Mycobacteroides chelonae
KEGG pathway mche00360
Organism: Mycobacteroides chelonae (Prokaryotes > Bacteria > Actinomycetota > Mycobacteroides)
Genes are placed on KEGG's reference pathway by orthology. The organism may not use every step.
Only part of this genome's gene assignments is listed here.
Class: Metabolism > Amino acid metabolism

Trans-cinnamate degradation, trans-cinnamate => acetyl-CoA (module M00545, partly present)
1. trans-Cinnamate => cis-3-(3-Carboxyethenyl)-3,5-cyclohexadiene-1,2-diol. trans-Cinnamate + Oxygen + NADH + H+ <=> cis-3-(3-Carboxyethenyl)-3,5-cyclohexadiene-1,2-diol + NAD+ (R06783, EC 1.14.12.19). Catalysed by 3-phenylpropionate/trans-cinnamate dioxygenase ferredoxin reductase component: BB28_20010.
2. cis-3-(3-Carboxyethenyl)-3,5-cyclohexadiene-1,2-diol => trans-2,3-Dihydroxycinnamate. Reaction R06785.
3. From the substrate of step 1: trans-Cinnamate => trans-3-Hydroxycinnamate. Reaction R06781.
4. trans-3-Hydroxycinnamate => trans-2,3-Dihydroxycinnamate. trans-3-Hydroxycinnamate + Oxygen + NADH + H+ <=> trans-2,3-Dihydroxycinnamate + H2O + NAD+ (R06787, EC 1.14.13.127). Catalysed by 3-(3-hydroxy-phenyl)propionate hydroxylase: BB28_12825.
5. trans-2,3-Dihydroxycinnamate => 2-Hydroxy-6-ketononatrienedioate. Reaction R06788.
6. 2-Hydroxy-6-ketononatrienedioate => 2-Hydroxy-2,4-pentadienoate. Reaction R06789.
7. 2-Hydroxy-2,4-pentadienoate => 4-Hydroxy-2-oxopentanoate. 2-Hydroxy-2,4-pentadienoate + H2O <=> 4-Hydroxy-2-oxopentanoate (R02601, EC 4.2.1.80). Catalysed by 2-keto-4-pentenoate hydratase: BB28_02990.
8. 4-Hydroxy-2-oxopentanoate => Acetaldehyde. Acetaldehyde + Pyruvate <=> 4-Hydroxy-2-oxopentanoate (R00750, EC 4.1.3.39). Catalysed by 4-hydroxy 2-oxovalerate aldolase: BB28_03000.
9. Acetaldehyde <=> Acetyl-CoA. Acetaldehyde + CoA + NAD+ <=> Acetyl-CoA + NADH + H+ (R00228, EC 1.2.1.10). Catalysed by acetaldehyde dehydrogenase: BB28_02995.

Further reactions
2-(1,2-Epoxy-1,2-dihydrophenyl)acetyl-CoA <=> 2-Oxepin-2(3H)-ylideneacetyl-CoA (R09837, EC 5.3.3.18). Catalysed by 2-(1,2-epoxy-1,2-dihydrophenyl)acetyl-CoA isomerase: BB28_16555.
3-Oxo-5,6-dehydrosuberyl-CoA => 5-Carboxy-2-pentenoyl-CoA. 3-Oxo-5,6-dehydrosuberyl-CoA + CoA <=> 5-Carboxy-2-pentenoyl-CoA + Acetyl-CoA (R09839, EC 2.3.1.223). Catalysed by 2-(1,2-epoxy-1,2-dihydrophenyl)acetyl-CoA isomerase: BB28_16555.
5-Carboxy-2-pentenoyl-CoA => (3S)-3-Hydroxyadipyl-CoA. 5-Carboxy-2-pentenoyl-CoA + H2O <=> (3S)-3-Hydroxyadipyl-CoA (R06942, EC 4.2.1.17). Catalysed by enoyl-CoA hydratase: BB28_13665.
(3S)-3-Hydroxyadipyl-CoA => 3-Oxoadipyl-CoA. (3S)-3-Hydroxyadipyl-CoA + NAD+ <=> 3-Oxoadipyl-CoA + NADH + H+ (R06941, EC 1.1.1.157). Catalysed by 3-hydroxybutyryl-CoA dehydrogenase: BB28_21085.
3-(3-Hydroxyphenyl)propanoic acid => 3-(2,3-Dihydroxyphenyl)propanoate. 3-(3-Hydroxyphenyl)propanoic acid + Oxygen + NADH + H+ <=> 3-(2,3-Dihydroxyphenyl)propanoate + H2O + NAD+ (R06786, EC 1.14.13.127). Catalysed by 3-(3-hydroxy-phenyl)propionate hydroxylase: BB28_12825.
Phenylpropanoate => cis-3-(Carboxy-ethyl)-3,5-cyclo-hexadiene-1,2-diol. Phenylpropanoate + Oxygen + NADH + H+ <=> cis-3-(Carboxy-ethyl)-3,5-cyclo-hexadiene-1,2-diol + NAD+ (R06782, EC 1.14.12.19). Catalysed by 3-phenylpropionate/trans-cinnamate dioxygenase ferredoxin reductase component: BB28_20010.
Phenylpyruvate <=> L-Phenylalanine. L-Phenylalanine + 2-Oxoglutarate <=> Phenylpyruvate + L-Glutamate (R00694, EC 2.6.1.9). Catalysed by histidinol-phosphate aminotransferase: BB28_01120.
2-Phenylacetamide => Phenylacetic acid. 2-Phenylacetamide + H2O <=> Phenylacetic acid + Ammonia (R02540, EC 3.5.1.4). Catalysed by amidase: BB28_03470, BB28_09105.
L-Phenylalanine => 2-Phenylacetamide. L-Phenylalanine + Oxygen <=> 2-Phenylacetamide + CO2 (R00698, EC 1.11.1.21). Catalysed by catalase-peroxidase: BB28_12380.
Phenethylamine <=> Phenylacetaldehyde. Phenethylamine + Oxygen + H2O <=> Phenylacetaldehyde + Ammonia + Hydrogen peroxide (R02613, EC 1.4.3.21, 1.4.3.4). Catalysed by monoamine oxidase: BB28_01660, BB28_18965; primary-amine oxidase: BB28_21655.
Phenylethyl alcohol <=> Phenylacetaldehyde. Phenylethyl alcohol + NAD+ <=> Phenylacetaldehyde + NADH + H+ (R02611, EC 1.1.1.90). Catalysed by aryl-alcohol dehydrogenase: BB28_15580, BB28_22475.
